DUMP biosynthesis in Oceanococcus atlanticus

Class: Pyrimidine metabolism. Proteins placed by automatic annotation (unreviewed entries).

Sub-pathway: dUMP from dCTP (dUTP route)
Step 1 of 2: dCTP deaminase (EC 3.5.4.13). Genes: dcd (ATO7_16165, A0A1Y1S9T1)
  dCTP + H2O + H(+) = dUTP + NH4(+) [RHEA:22680]
Step 2 of 2: dUTP diphosphatase (EC 3.6.1.23). Genes: dut (ATO7_15707, A0A1Y1SA70)
  dUTP + H2O = dUMP + diphosphate + H(+) [RHEA:10248]
